Nucleotide interconversion in Oribacterium sinus F0268
Subsystem of AGORA2 Oribacterium sinus F0268, a genome-scale metabolic model of Oribacterium sinus F0268, version 2.01. It holds 49 reactions and 31 genes.
Reactions are grouped by the subsystem they have in other AGORA2 strains.

1. deoxycytidine kinase, EC 2.7.1.74
   ATP + Deoxycytidine ⇌ ADP + dCMP + H+  (cytoplasm)

2. Cytidylate Kinase (dCMP), EC 2.7.4.13, 2.7.4.14, 2.7.4.25
   ATP + dCMP ⇌ ADP + dCDP  (cytoplasm)
   Genes: g.2530.peg.2186 or g.2530.peg.208

3. adenylate kinase (dCTP)
   AMP + dCTP ⇌ ADP + dCDP  (cytoplasm)
   Genes: 585501.3.1592_17.peg

4. Adenylate Kinase, EC 2.7.4.3
   AMP + ATP ⇌ 2 ADP  (cytoplasm)
   Genes: 585501.3.1592_17.peg

5. adenylate kinase (dTTP)
   AMP + dTTP ⇌ ADP + dTDP  (cytoplasm)
   Genes: 585501.3.1592_17.peg

6. Adentylate Kinase (GTP), EC 2.7.4.10, 2.7.4.4
   AMP + GTP ⇌ ADP + GDP  (cytoplasm)
   Genes: 585501.3.1592_17.peg

7. Adenylate Cyclase, EC 4.6.1.1
   ATP → 3,5-cyclic AMP(1-) + Diphosphate  (cytoplasm)
   Genes: g.2530.peg.1564 or g.2530.peg.1564

8. Adenosine Kinase, EC 2.7.1.20, 2.7.1.74
   Adenosine + ATP → ADP + AMP + H+  (cytoplasm)
   Genes: g.2530.peg.1334

9. ADPribose Diphosphatase, EC 3.6.1.13
   ADPribose + H2O → AMP + 2 H+ + alpha-D-Ribose 5-phosphate  (cytoplasm)
   Genes: g.2530.peg.660

10. Adenylosuccinate Synthase, EC 6.3.4.4
   L-aspartate + GTP + IMP → N6-(1,2-Dicarboxyethyl)-AMP + GDP + 2 H+ + phosphate  (cytoplasm)
   Genes: 585501.3.172.peg or 585501.3.191.peg

11. 3, 5-Bisphosphate Nucleotidase, EC 3.1.3.7, 3.1.3.97
   H2O + adenosine 3,5-bismonophosphate(4-) → AMP + phosphate  (cytoplasm)

12. CTP Synthase (NH3), EC 6.3.4.2
   ATP + Ammonium + UTP → ADP + CTP + 2 H+ + phosphate  (cytoplasm)
   Genes: g.2530.peg.1953

13. adenylate kinase (CTP)
   AMP + CTP ⇌ ADP + CDP  (cytoplasm)
   Genes: 585501.3.1592_17.peg

14. Cytidylate Kinase (CMP), EC 2.7.4.14, 2.7.4.25
   ATP + CMP ⇌ ADP + CDP  (cytoplasm)
   Genes: g.2530.peg.208 or g.2530.peg.2186

15. Ribonucleoside-Diphosphate Reductase (CDP), EC 1.17.4.1
   CDP + Reduced thioredoxin → dCDP + H2O + Oxidized thioredoxin  (cytoplasm)
   Genes: g.2530.peg.406 or g.2530.peg.261

16. ribonucleoside-triphosphate reductase (CTP), EC 1.17.4.2
   CTP + Reduced thioredoxin → dCTP + H2O + Oxidized thioredoxin  (cytoplasm)
   Genes: g.2530.peg.143

17. ATPcytidine 5-Phosphotransferase, EC 2.7.1.213, 2.7.1.48
   ATP + Cytidine → ADP + CMP + H+  (cytoplasm)
   Genes: g.2530.peg.1758 or g.2530.peg.480

18. cytidine kinase (GTP), EC 2.7.1.213, 2.7.1.48
   Cytidine + GTP → CMP + GDP + H+  (cytoplasm)
   Genes: g.2530.peg.1758 or g.2530.peg.480

19. ITPcytidine 5-phosphotransferase, EC 2.7.4.14
   Cytidine + ITP(3-) → CMP + H+ + IDP(3-)  (cytoplasm)
   Genes: g.2530.peg.208 or g.2530.peg.2186 or g.2530.peg.480

20. UTPcytidine 5-phosphotransferase, EC 2.7.1.48
   Cytidine + UTP → CMP + H+ + UDP  (cytoplasm)
   Genes: g.2530.peg.1758 or g.2530.peg.480

21. Deoxyguanylate Kinase (dGMP:ATP), EC 2.7.4.12, 2.7.4.13, 2.7.4.8
   ATP + dGMP ⇌ ADP + dGDP  (cytoplasm)
   Genes: g.2530.peg.1300 or g.2530.peg.1300

22. adenylate kinase (dGTP)
   AMP + dGTP ⇌ ADP + dGDP  (cytoplasm)
   Genes: 585501.3.1592_17.peg

23. DTMP Kinase, EC 2.7.4.12, 2.7.4.13, 2.7.4.9
   ATP + dTMP → ADP + dTDP  (cytoplasm)

24. Deoxyuridine Phosphorylase, EC 2.4.2.1, 2.4.2.2, 2.4.2.3, 2.4.2.4
   Deoxyuridine + phosphate ⇌ 2-Deoxy-D-ribose 1-phosphate + uracil  (cytoplasm)
   Genes: g.2530.peg.1233

25. Guanosine ribohydrolase, EC 3.2.2.1
   Guanosine + H2O → Guanine + D-ribose  (cytoplasm)
   Genes: g.2530.peg.19 or g.2530.peg.893

26. IMP Dehydrogenase, EC 1.1.1.205
   H2O + IMP + NAD+ → H+ + NADH + Xanthosine 5-phosphate  (cytoplasm)
   Genes: 585501.3.152_19.peg

27. GMP Synthase, EC 6.3.5.2
   ATP + L-glutamine + H2O + Xanthosine 5-phosphate → AMP + L-glutamate + GMP + 2 H+ + Diphosphate  (cytoplasm)
   Genes: 585501.3.1463_17.peg or 585501.3.1797_17.peg

28. Guanylate Kinase (GMP:ATP), EC 2.7.4.8
   ATP + GMP ⇌ ADP + GDP  (cytoplasm)
   Genes: g.2530.peg.1300 or g.2530.peg.1300

29. guanylate kinase (GMPdATP), EC 2.7.4.8
   dATP + GMP ⇌ dADP + GDP  (cytoplasm)
   Genes: g.2530.peg.1300

30. adenylate kinase (dATP)
   AMP + dATP ⇌ ADP + dADP  (cytoplasm)
   Genes: 585501.3.1592_17.peg

31. ATP:AMP Phosphotransferase Ec:2.7.4.11
   ATP + dAMP(2-) ⇌ ADP + dADP  (cytoplasm)
   Genes: g.2530.peg.967

32. Inosine hydrolase, EC 3.2.2.8
   H2O + Inosine → Hypoxanthine + D-ribose  (cytoplasm)
   Genes: g.2530.peg.893 or g.2530.peg.19

33. hypoxanthine dehydrogenase, EC 1.17.1.4
   H2O + Hypoxanthine + NAD+ → H+ + NADH + Xanthine  (cytoplasm)
   Genes: g.2530.peg.92 or g.2530.peg.594 or g.2530.peg.663 or g.2530.peg.314

34. Purine-Nucleoside Phosphorylase (Xanthosine), EC 2.4.2.-, 2.4.2.1
   phosphate + xanthosine ⇌ alpha-D-Ribose 1-phosphate + Xanthine  (cytoplasm)
   Genes: g.2530.peg.1233

35. Purine-Nucleoside Phosphorylase (Adenosine), EC 2.4.2.1
   Adenosine + phosphate ⇌ Adenine + alpha-D-Ribose 1-phosphate  (cytoplasm)
   Genes: g.2530.peg.1233

36. adenine deaminase, EC 3.5.4.2
   Adenine + H2O + H+ → Hypoxanthine + Ammonium  (cytoplasm)
   Genes: g.2530.peg.2086 or g.2530.peg.2255 or g.2530.peg.2278

37. Ribonucleoside-Diphosphate Reductase (ADP), EC 1.17.4.1
   ADP + Reduced thioredoxin → dADP + H2O + Oxidized thioredoxin  (cytoplasm)
   Genes: g.2530.peg.406 or g.2530.peg.261

38. Ribonucleoside-Diphosphate Reductase (GDP), EC 1.17.4.1
   GDP + Reduced thioredoxin → dGDP + H2O + Oxidized thioredoxin  (cytoplasm)
   Genes: g.2530.peg.406 or g.2530.peg.261

39. Ribonucleoside-Diphosphate Reductase (UDP), EC 1.17.4.1
   Reduced thioredoxin + UDP → dUDP + H2O + Oxidized thioredoxin  (cytoplasm)
   Genes: g.2530.peg.406 or g.2530.peg.261

40. adenylate kinase (dUTP)
   AMP + dUTP ⇌ ADP + dUDP  (cytoplasm)
   Genes: 585501.3.1592_17.peg

41. ATP:dUMP Phosphotransferase, EC 3.2.1.18
   ATP + dUMP ⇌ ADP + dUDP  (cytoplasm)
   Genes: g.2530.peg.1300

42. ribonucleoside-triphosphate reductase (ATP), EC 1.17.4.2
   ATP + Reduced thioredoxin → dATP + H2O + Oxidized thioredoxin  (cytoplasm)
   Genes: g.2530.peg.143

43. ribonucleoside-triphosphate reductase (GTP), EC 1.17.4.2
   GTP + Reduced thioredoxin → dGTP + H2O + Oxidized thioredoxin  (cytoplasm)
   Genes: g.2530.peg.143

44. Nucleoside triphosphate tripolyhydrolase, EC 3.1.5.1
   dGTP + H2O → Deoxyguanosine + triphosphate(5-)  (cytoplasm)
   Genes: g.2530.peg.1627

45. adenylate kinase (Inorganic triphosphate), EC 2.7.4.3
   AMP + triphosphate(5-) ⇌ ADP + Diphosphate  (cytoplasm)
   Genes: g.2530.peg.967

46. ribonucleoside-triphosphate reductase (UTP), EC 1.17.4.2
   Reduced thioredoxin + UTP → dUTP + H2O + Oxidized thioredoxin  (cytoplasm)
   Genes: g.2530.peg.143

47. UMP Kinase, EC 2.7.4.14, 2.7.4.22, 2.7.4.4
   ATP + UMP ⇌ ADP + UDP  (cytoplasm)
   Genes: 585501.3.peg.351

48. Uridine triphosphate:AMP phosphotransferase, EC 2.7.4.10
   AMP + UTP ⇌ ADP + UDP  (cytoplasm)
   Genes: 585501.3.1592_17.peg

49. Xanthosine hydrolase, EC 3.2.2.8
   H2O + xanthosine → D-ribose + Xanthine  (cytoplasm)
   Genes: g.2530.peg.893 or g.2530.peg.19